Organism: Chlorobaculum parvum NCIB 8327. Proteins placed by automatic annotation (unreviewed entries).

Member: chlorophyllide a reductase (EC 1.3.7.15). Genes: Cpar_0119 (B3QRM5)
  bacteriochlorophyllide a + 2 oxidized [2Fe-2S]-[ferredoxin] + ADP + phosphate = 3-acetyl-3-devinylchlorophyllide a + 2 reduced [2Fe-2S]-[ferredoxin] + ATP + H2O + H(+) [RHEA:48944]
  3-deacetyl-3-(1-hydroxyethyl)bacteriochlorophyllide a + 2 oxidized [2Fe-2S]-[ferredoxin] + ADP + phosphate = 3-devinyl-3-(1-hydroxyethyl)chlorophyllide a + 2 reduced [2Fe-2S]-[ferredoxin] + ATP + H2O + H(+) [RHEA:48948]
  3-deacetyl-3-vinylbacteriochlorophyllide a + 2 oxidized [2Fe-2S]-[ferredoxin] + ADP + phosphate = chlorophyllide a + 2 reduced [2Fe-2S]-[ferredoxin] + ATP + H2O + H(+) [RHEA:37051]

Pathway: bacteriochlorophyll biosynthesis (porphyrin-containing compound metabolism) in Chlorobaculum parvum NCIB 8327.
